# Peptidoglycan biosynthesis - Actinobacillus indolicus
KEGG pathway aio00550
Organism: Actinobacillus indolicus (Prokaryotes > Bacteria > other Gammaproteobacteria > Actinobacillus)
Projected from a reference pathway through KEGG orthologs, so not all of it need apply to this organism.
Class: Metabolism > Glycan biosynthesis and metabolism

Reactions
  UDP-N-acetyl-alpha-D-glucosamine => UDP-N-acetyl-3-(1-carboxyvinyl)-D-glucosamine. Phosphoenolpyruvate + UDP-N-acetyl-alpha-D-glucosamine <=> UDP-N-acetyl-3-(1-carboxyvinyl)-D-glucosamine + Orthophosphate (R00660, EC 2.5.1.7). Catalysed by UDP-N-acetylglucosamine 1-carboxyvinyltransferase: murA (EXH44_03400).
  UDP-N-acetyl-3-(1-carboxyvinyl)-D-glucosamine => UDP-N-acetylmuramate. UDP-N-acetylmuramate + NAD+ <=> UDP-N-acetyl-3-(1-carboxyvinyl)-D-glucosamine + NADH + H+ (R03191, EC 1.3.1.98). Catalysed by UDP-N-acetylmuramate dehydrogenase: murB (EXH44_04260).
  UDP-N-acetylmuramate => UDP-N-acetylmuramoyl-L-alanine. ATP + UDP-N-acetylmuramate + L-Alanine <=> ADP + Orthophosphate + UDP-N-acetylmuramoyl-L-alanine (R03193, EC 6.3.2.8). Catalysed by UDP-N-acetylmuramate--alanine ligase: murC (EXH44_03165).
  UDP-N-acetylmuramoyl-L-alanine => UDP-N-acetylmuramoyl-L-alanyl-D-glutamate. ATP + UDP-N-acetylmuramoyl-L-alanine + D-Glutamate <=> ADP + Orthophosphate + UDP-N-acetylmuramoyl-L-alanyl-D-glutamate (R02783, EC 6.3.2.9). Catalysed by UDP-N-acetylmuramoylalanine--D-glutamate ligase: murD (EXH44_03180).
  UDP-N-acetylmuramoyl-L-alanyl-gamma-D-glutamyl-L-lysine + D-Alanyl-D-alanine => UDPMurNAc(oyl-L-Ala-D-gamma-Glu-L-Lys-D-Ala-D-Ala). ATP + UDP-N-acetylmuramoyl-L-alanyl-gamma-D-glutamyl-L-lysine + D-Alanyl-D-alanine <=> ADP + Orthophosphate + UDPMurNAc(oyl-L-Ala-D-gamma-Glu-L-Lys-D-Ala-D-Ala) (R04573, EC 6.3.2.10). Catalysed by UDP-N-acetylmuramoyl-tripeptide--D-alanyl-D-alanine ligase: murF (EXH44_03190).
  UDPMurNAc(oyl-L-Ala-D-gamma-Glu-L-Lys-D-Ala-D-Ala) + di-trans,poly-cis-Undecaprenyl phosphate => MurAc(oyl-L-Ala-D-gamma-Glu-L-Lys-D-Ala-D-Ala)-diphospho-undecaprenol. UDPMurNAc(oyl-L-Ala-D-gamma-Glu-L-Lys-D-Ala-D-Ala) + di-trans,poly-cis-Undecaprenyl phosphate <=> UMP + MurAc(oyl-L-Ala-D-gamma-Glu-L-Lys-D-Ala-D-Ala)-diphospho-undecaprenol (R05629, EC 2.7.8.13). Catalysed by phospho-N-acetylmuramoyl-pentapeptide-transferase: mraY (EXH44_03185).
  MurAc(oyl-L-Ala-D-gamma-Glu-L-Lys-D-Ala-D-Ala)-diphospho-undecaprenol => Undecaprenyl-diphospho-N-acetylmuramoyl-(N-acetylglucosamine)-L-alanyl-gamma-D-glutamyl-L-lysyl-D-alanyl-D-alanine. MurAc(oyl-L-Ala-D-gamma-Glu-L-Lys-D-Ala-D-Ala)-diphospho-undecaprenol + UDP-N-acetyl-alpha-D-glucosamine <=> Undecaprenyl-diphospho-N-acetylmuramoyl-(N-acetylglucosamine)-L-alanyl-gamma-D-glutamyl-L-lysyl-D-alanyl-D-alanine + UDP (R05662, EC 2.4.1.227). Catalysed by UDP-N-acetylglucosamine--N-acetylmuramyl-(pentapeptide) pyrophosphoryl-undecaprenol N-acetylglucosamine transferase: murG (EXH44_03170).
  UDP-N-acetylmuramoyl-L-alanyl-D-glutamate => UDP-N-acetylmuramoyl-L-alanyl-gamma-D-glutamyl-meso-2,6-diaminopimelate. ATP + UDP-N-acetylmuramoyl-L-alanyl-D-glutamate + meso-2,6-Diaminoheptanedioate <=> ADP + Orthophosphate + UDP-N-acetylmuramoyl-L-alanyl-gamma-D-glutamyl-meso-2,6-diaminopimelate (R02788, EC 6.3.2.13). Catalysed by UDP-N-acetylmuramoyl-L-alanyl-D-glutamate--2,6-diaminopimelate ligase: murE (EXH44_03205).
  UDP-N-acetylmuramoyl-L-alanyl-gamma-D-glutamyl-meso-2,6-diaminopimelate + D-Alanyl-D-alanine => UDP-N-acetylmuramoyl-L-alanyl-D-glutamyl-6-carboxy-L-lysyl-D-alanyl-D-alanine. ATP + UDP-N-acetylmuramoyl-L-alanyl-gamma-D-glutamyl-meso-2,6-diaminopimelate + D-Alanyl-D-alanine <=> ADP + Orthophosphate + UDP-N-acetylmuramoyl-L-alanyl-D-glutamyl-6-carboxy-L-lysyl-D-alanyl-D-alanine (R04617, EC 6.3.2.10). Catalysed by UDP-N-acetylmuramoyl-tripeptide--D-alanyl-D-alanine ligase: murF.
  UDP-N-acetylmuramoyl-L-alanyl-D-glutamyl-6-carboxy-L-lysyl-D-alanyl-D-alanine + di-trans,poly-cis-Undecaprenyl phosphate => Undecaprenyl-diphospho-N-acetylmuramoyl-L-alanyl-D-glutamyl-meso-2,6-diaminopimeloyl-D-alanyl-D-alanine. UDP-N-acetylmuramoyl-L-alanyl-D-glutamyl-6-carboxy-L-lysyl-D-alanyl-D-alanine + di-trans,poly-cis-Undecaprenyl phosphate <=> UMP + Undecaprenyl-diphospho-N-acetylmuramoyl-L-alanyl-D-glutamyl-meso-2,6-diaminopimeloyl-D-alanyl-D-alanine (R05630, EC 2.7.8.13). Catalysed by phospho-N-acetylmuramoyl-pentapeptide-transferase: mraY.
  Undecaprenyl-diphospho-N-acetylmuramoyl-L-alanyl-D-glutamyl-meso-2,6-diaminopimeloyl-D-alanyl-D-alanine => Undecaprenyl-diphospho-N-acetylmuramoyl-(N-acetylglucosamine)-L-alanyl-D-glutamyl-meso-2,6-diaminopimeloyl-D-alanyl-D-alanine. Undecaprenyl-diphospho-N-acetylmuramoyl-L-alanyl-D-glutamyl-meso-2,6-diaminopimeloyl-D-alanyl-D-alanine + UDP-N-acetyl-alpha-D-glucosamine <=> Undecaprenyl-diphospho-N-acetylmuramoyl-(N-acetylglucosamine)-L-alanyl-D-glutamyl-meso-2,6-diaminopimeloyl-D-alanyl-D-alanine + UDP (R05032, EC 2.4.1.227). Catalysed by UDP-N-acetylglucosamine--N-acetylmuramyl-(pentapeptide) pyrophosphoryl-undecaprenol N-acetylglucosamine transferase: murG.
  UDP-N-acetyl-3-(1-carboxyvinyl)-D-glucosamine => UDP-N-acetylmuramate. UDP-N-acetylmuramate + NADP+ <=> UDP-N-acetyl-3-(1-carboxyvinyl)-D-glucosamine + NADPH + H+ (R03192, EC 1.3.1.98). Catalysed by UDP-N-acetylmuramate dehydrogenase: murB.
  D-Alanine <=> D-Alanyl-D-alanine. ATP + 2 D-Alanine <=> ADP + Orthophosphate + D-Alanyl-D-alanine (R01150, EC 6.3.2.4). Catalysed by D-alanine-D-alanine ligase: EXH44_03160.
  trans,trans-Farnesyl diphosphate => di-trans,poly-cis-Undecaprenyl diphosphate. trans,trans-Farnesyl diphosphate + 8 Isopentenyl diphosphate <=> di-trans,poly-cis-Undecaprenyl diphosphate + 8 Diphosphate (R06447, EC 2.5.1.31). Catalysed by undecaprenyl diphosphate synthase: uppS (EXH44_02050).

Other genes on the map
  mtgA (EXH44_10460): monofunctional biosynthetic peptidoglycan transglycosylase [K03814; EC 2.4.99.28]
  EXH44_02710: PBP1A family penicillin-binding protein [K05366; EC 2.4.99.28, 3.4.16.4]
  mrcB (EXH44_04375): penicillin-binding protein 1B [K05365; EC 2.4.99.28, 3.4.16.4]
  mrdA (EXH44_06370): penicillin-binding protein 2 [K05515; EC 3.4.16.4]
  EXH44_03210: cell division protein FtsI [K03587; EC 3.4.16.4]
  EXH44_06385: serine-type D-Ala-D-Ala carboxypeptidase [K07258; EC 3.4.16.4]
  dacB (EXH44_00685): serine-type D-Ala-D-Ala carboxypeptidase [K07259; EC 3.4.16.4, 3.4.21.-]
